# Folate biosynthesis - Lacrimispora xylanolytica
KEGG pathway lxa00790
Organism: Lacrimispora xylanolytica (Prokaryotes > Bacteria > Clostridia > Lacrimispora)
Genes are placed on KEGG's reference pathway by orthology. The organism may not use every step.
Class: Metabolism > Metabolism of cofactors and vitamins

[Reactions]
GTP => 2,5-Diamino-6-(5-phospho-D-ribosylamino)pyrimidin-4(3H)-one. GTP + 4 H2O <=> Formate + 2,5-Diamino-6-(5-phospho-D-ribosylamino)pyrimidin-4(3H)-one + 2 Orthophosphate (R00425, EC 3.5.4.25). Catalysed by 3,4-dihydroxy 2-butanone 4-phosphate synthase / GTP cyclohydrolase II: OW255_12060.
GTP => (8S)-3',8-Cyclo-7,8-dihydroguanosine 5'-triphosphate. GTP + S-Adenosyl-L-methionine + Reduced acceptor <=> (8S)-3',8-Cyclo-7,8-dihydroguanosine 5'-triphosphate + 5'-Deoxyadenosine + L-Methionine + Acceptor (R09394, EC 4.1.99.22). Catalysed by GTP 3',8-cyclase: moaA (OW255_07145).
(8S)-3',8-Cyclo-7,8-dihydroguanosine 5'-triphosphate => Precursor Z. (8S)-3',8-Cyclo-7,8-dihydroguanosine 5'-triphosphate + H2O <=> Precursor Z + Diphosphate (R11372, EC 4.6.1.17). Catalysed by cyclic pyranopterin monophosphate synthase: moaC (OW255_07175).
Adenylated molybdopterin => Molybdoenzyme molybdenum cofactor. Adenylated molybdopterin + Molybdate <=> Molybdoenzyme molybdenum cofactor + AMP + H2O (R09735, EC 2.10.1.1). Catalysed by molybdopterin molybdotransferase: OW255_07165, OW255_07170.
4-(beta-D-Ribofuranosyl)aniline 5'-phosphate + 6-Hydroxymethyl-7,8-dihydropterin diphosphate => N-[(7,8-Dihydropterin-6-yl)methyl]-4-(beta-D-ribofuranosyl)aniline 5'-phosphate. 6-Hydroxymethyl-7,8-dihydropterin diphosphate + 4-(beta-D-Ribofuranosyl)aniline 5'-phosphate <=> N-[(7,8-Dihydropterin-6-yl)methyl]-4-(beta-D-ribofuranosyl)aniline 5'-phosphate + Diphosphate (R10339, EC 2.5.1.105). Catalysed by 7,8-dihydropterin-6-yl-methyl-4-(beta-D-ribofuranosyl)aminobenzene 5'-phosphate synthase: OW255_08610.
